MapMan bin: Cell wall organisation > cell wall proteins > hydroxyproline-rich glycoprotein activities > extensin activities > extensin glycosylation > extensin serine O-alpha-galactosyltransferase
Species: Digitaria exilis
Database: MapMan bin assignment (PLAZA 5.0)
Identifier: 21.4.1.3.3.1
Parent bin: Cell wall organisation > cell wall proteins > hydroxyproline-rich glycoprotein activities > extensin activities > extensin glycosylation

Genes assigned to this bin (2):
- Dexi5B01G0035860
- Dexi5A01G0035890
